stachyose biosynthesis

Organism: Oryza sativa japonica Nipponbare
Source: RiceCyc 3.0 (computationally predicted pathway/genome database)

Identifier: PWY-5337
Synonyms: raffinose biosynthesis
Pathway class: Oligosaccharides
Expected taxonomic range: Magnoliophyta
Evidence: computational

Reaction steps:
1. myo-inositol + UDP-galactose => galactinol + UDP (EC 2.4.1.123; 2.4.1.123-RXN)
   no enzyme is linked to this step in the database
2. galactinol + sucrose => myo-inositol + raffinose (EC 2.4.1.82; 2.4.1.82-RXN)
   enzyme: hydrolase, hydrolyzing O-glycosyl compounds, encoded by LOC_Os01g07530.1 (LOC_OS01G07530.1)
3. galactinol + raffinose => myo-inositol + stachyose (EC 2.4.1.67; 2.4.1.67-RXN)
   no enzyme is linked to this step in the database
   follows step 1

Genes (1): LOC_Os01g07530.1
